A KEGG organism pathway
Organism: Paenarthrobacter ilicis (Prokaryotes > Bacteria > Actinomycetota > Paenarthrobacter)
Genes are placed on KEGG's reference pathway by orthology. The organism may not use every step.
Only part of this genome's gene assignments is listed here.

## Reactions
Tyramine => 4-Hydroxyphenylacetaldehyde. Tyramine + H2O + Oxygen <=> 4-Hydroxyphenylacetaldehyde + Ammonia + Hydrogen peroxide (R02382, EC 1.4.3.21). Catalysed by primary-amine oxidase: GMCHHGAN_003241.
Dopamine => 3,4-Dihydroxyphenylacetaldehyde. Dopamine + H2O + Oxygen <=> 3,4-Dihydroxyphenylacetaldehyde + Ammonia + Hydrogen peroxide (R04300, EC 1.4.3.21). Catalysed by primary-amine oxidase: GMCHHGAN_003241.

Name of this pathway: Tyrosine metabolism - Paenarthrobacter ilicis
KEGG pathway pil00350
Class: Metabolism > Amino acid metabolism
